MapMan bin: External stimuli response > pathogen > pattern-triggered immunity (PTI) network > bacterial elicitor response > FLS2-BAK1 flagellin receptor complex
Species: Lotus japonicus
Database: MapMan bin assignment (PLAZA 5.0)
Identifier: 26.9.1.1.1
Parent bin: External stimuli response > pathogen > pattern-triggered immunity (PTI) network > bacterial elicitor response
Child terms with annotated genes: External stimuli response > pathogen > pattern-triggered immunity (PTI) network > bacterial elicitor response > FLS2-BAK1 flagellin receptor complex > flagellin receptor protein kinase component (FLS2) (1); External stimuli response > pathogen > pattern-triggered immunity (PTI) network > bacterial elicitor response > FLS2-BAK1 flagellin receptor complex > co-receptor kinase component (BAK1) (4); External stimuli response > pathogen > pattern-triggered immunity (PTI) network > bacterial elicitor response > FLS2-BAK1 flagellin receptor complex > dynamically associated protein kinase (BIK1) (5)

External stimuli response > pathogen > pattern-triggered immunity (PTI) network > bacterial elicitor response > FLS2-BAK1 flagellin receptor complex > flagellin receptor protein kinase component (FLS2) (1):
Lj4g0015843

External stimuli response > pathogen > pattern-triggered immunity (PTI) network > bacterial elicitor response > FLS2-BAK1 flagellin receptor complex > co-receptor kinase component (BAK1) (4):
Lj2g0024032, Lj5g0008512, Lj5g0016253, Lj6g0001211

External stimuli response > pathogen > pattern-triggered immunity (PTI) network > bacterial elicitor response > FLS2-BAK1 flagellin receptor complex > dynamically associated protein kinase (BIK1) (5):
Lj1g0017711, Lj3g0003926, Lj3g0008010, Lj6g0027632, LjContig00141g0023627
